Upstream protein: FER
Organism: Homo sapiens
Modification: phosphorylation
Evidence: text mining, prediction, high-throughput screens or automatic expansion of pathway diagrams; not curated as such by hand; the effect may be indirect
Protein name: Tyrosine-protein kinase Fer

Proteins and sites reported downstream:
1. BCR: Tyr177 [Li2012]; Tyr246 [Li2012]; Tyr276 [Li2012]; Tyr279 [Li2012]; Tyr283 [Li2012]
2. CD79A: Tyr188 [Li2012]; Tyr210 [Li2012]
3. CD79B: Tyr196 [Li2012]; Tyr207 [Li2012]
4. CTTN: Tyr470 [Sparser; PMID 29172953]
5. PTPN1: Tyr152 [NCI-PID, REACH; PMID 11106648, 12377785, 15226396, 9786960]
6. STAT5A: Tyr694 [NCI-PID; PMID 15504549]